Pathway: Thiamine metabolism - Paracoccus versutus
KEGG pathway pver00730
Organism: Paracoccus versutus (Prokaryotes > Bacteria > Alphaproteobacteria > Paracoccus)
Derived from the reference map by orthology, which does not show that the pathway is active here.
Class: Metabolism > Metabolism of cofactors and vitamins

Thiamine salvage pathway, HMP/HET => TMP (module M00899, partly present)
(1) 5-(2-Hydroxyethyl)-4-methylthiazole => 4-Methyl-5-(2-phosphooxyethyl)thiazole. Reaction R04448. No gene is listed for this step.
(2) New starting compound: 4-Amino-5-hydroxymethyl-2-methylpyrimidine => 4-Amino-2-methyl-5-(phosphooxymethyl)pyrimidine. ATP + 4-Amino-5-hydroxymethyl-2-methylpyrimidine <=> ADP + 4-Amino-2-methyl-5-(phosphooxymethyl)pyrimidine (R03471, EC 2.7.1.49). Catalysed by hydroxymethylpyrimidine/phosphomethylpyrimidine kinase: thiD (E3U25_19800).
(3) 4-Amino-2-methyl-5-(phosphooxymethyl)pyrimidine => 4-Amino-5-hydroxymethyl-2-methylpyrimidine diphosphate. ATP + 4-Amino-2-methyl-5-(phosphooxymethyl)pyrimidine <=> ADP + 4-Amino-5-hydroxymethyl-2-methylpyrimidine diphosphate (R04509, EC 2.7.4.7). Catalysed by hydroxymethylpyrimidine/phosphomethylpyrimidine kinase: thiD.
(4) 4-Amino-5-hydroxymethyl-2-methylpyrimidine diphosphate + 4-Methyl-5-(2-phosphooxyethyl)thiazole => Thiamin monophosphate. 4-Amino-5-hydroxymethyl-2-methylpyrimidine diphosphate + 4-Methyl-5-(2-phosphooxyethyl)thiazole <=> Diphosphate + Thiamin monophosphate (R03223, EC 2.5.1.3). Catalysed by thiamine-phosphate pyrophosphorylase: E3U25_09115, E3U25_19820.

Further reactions
- 1-Deoxy-D-xylulose 5-phosphate + Iminoglycine + Thiocarboxy-[sulfur-carrier protein] => 2-[(2R,5Z)-2-Carboxy-4-methylthiazol-5(2H)-ylidene]ethyl phosphate. 1-Deoxy-D-xylulose 5-phosphate + Iminoglycine + Thiocarboxy-[sulfur-carrier protein] <=> 2-[(2R,5Z)-2-Carboxy-4-methylthiazol-5(2H)-ylidene]ethyl phosphate + Sulfur-carrier protein + 2 H2O (R10247, EC 2.8.1.10). Catalysed by thiazole synthase: E3U25_19815.
- 4-Amino-5-hydroxymethyl-2-methylpyrimidine diphosphate + 2-(2-Carboxy-4-methylthiazol-5-yl)ethyl phosphate => Thiamin monophosphate. 4-Amino-5-hydroxymethyl-2-methylpyrimidine diphosphate + 2-(2-Carboxy-4-methylthiazol-5-yl)ethyl phosphate <=> Thiamin monophosphate + Diphosphate + CO2 (R10712, EC 2.5.1.3). Catalysed by thiamine-phosphate pyrophosphorylase: E3U25_09115, E3U25_19820.
- Glycine => Iminoglycine. Glycine + Oxygen <=> Iminoglycine + Hydrogen peroxide (R07463, EC 1.4.3.19). Catalysed by glycine oxidase: E3U25_17630, E3U25_19805.
- Thiamine => Thiamin diphosphate. ATP + Thiamine <=> AMP + Thiamin diphosphate (R00619, EC 2.7.6.2). Catalysed by thiamine pyrophosphokinase: E3U25_22560.
- Thiamin diphosphate => Thiamin triphosphate. Thiamin diphosphate + ADP <=> Thiamin triphosphate + AMP (R11319, EC 2.7.4.3). Catalysed by adenylate kinase: E3U25_16470.
- Thiamine => 4-Amino-5-hydroxymethyl-2-methylpyrimidine + 5-(2-Hydroxyethyl)-4-methylthiazole. Thiamine + H2O <=> 4-Amino-5-hydroxymethyl-2-methylpyrimidine + 5-(2-Hydroxyethyl)-4-methylthiazole + H+ (R02133, EC 3.5.99.2). Catalysed by thiaminase (transcriptional activator TenA): E3U25_13525, tenA (E3U25_19835).
- 4-Amino-5-aminomethyl-2-methylpyrimidine => 4-Amino-5-hydroxymethyl-2-methylpyrimidine. 4-Amino-5-aminomethyl-2-methylpyrimidine + H2O <=> 4-Amino-5-hydroxymethyl-2-methylpyrimidine + Ammonia (R09993, EC 3.5.99.2). Catalysed by thiaminase (transcriptional activator TenA): E3U25_13525, tenA.
- D-Glyceraldehyde 3-phosphate + Pyruvate => 1-Deoxy-D-xylulose 5-phosphate. Pyruvate + D-Glyceraldehyde 3-phosphate <=> 1-Deoxy-D-xylulose 5-phosphate + CO2 (R05636, EC 2.2.1.7). Catalysed by 1-deoxy-D-xylulose-5-phosphate synthase: E3U25_18525.
- [Enzyme]-cysteine + L-Cysteine => [Enzyme]-S-sulfanylcysteine. [Enzyme]-cysteine + L-Cysteine <=> [Enzyme]-S-sulfanylcysteine + L-Alanine (R07460, EC 2.8.1.7). Catalysed by cysteine desulfurase: E3U25_07795.
